MapMan bin: RNA biosynthesis > RNA polymerase II-dependent transcription > transcription co-activation > TFIId complex > component TAF2
Species: Brassica oleracea
Database: MapMan bin assignment (PLAZA 5.0)
Identifier: 15.3.4.2.3
Parent bin: RNA biosynthesis > RNA polymerase II-dependent transcription > transcription co-activation > TFIId complex

Genes assigned to this bin (1):
- BolC6t39842H
